# Phenylalanine metabolism - Procambarus clarkii (red swamp crayfish)
KEGG pathway pcla00360
Organism: Procambarus clarkii (red swamp crayfish) (Eukaryotes > Animals > other Arthropods > Crustaceans)
Derived from the reference map by orthology, which does not show that the pathway is active here.
Class: Metabolism > Amino acid metabolism

## Reactions
- Phenylpyruvate <=> L-Phenylalanine. L-Phenylalanine + 2-Oxoglutarate <=> Phenylpyruvate + L-Glutamate (R00694, EC 2.6.1.1, 2.6.1.5). Catalysed by tyrosine aminotransferase: 123745669; aspartate aminotransferase, cytoplasmic: Got1 (123745787); aspartate aminotransferase, mitochondrial: Got2 (123757910).
- Phenylacetaldehyde <=> Phenylacetic acid. Phenylacetaldehyde + NAD+ + H2O <=> Phenylacetic acid + NADH + H+ (R02536, EC 1.2.1.5). Catalysed by aldehyde dehydrogenase (NAD(P)+): Aldh-III (123773017).
- Phenylacetaldehyde <=> Phenylacetic acid. Phenylacetaldehyde + NADP+ + H2O <=> Phenylacetic acid + NADPH + H+ (R02537, EC 1.2.1.5). Catalysed by aldehyde dehydrogenase (NAD(P)+): Aldh-III.
- Phenylpyruvate <=> 2-Hydroxy-3-phenylpropenoate (R01378, EC 5.3.2.1). Catalysed by phenylpyruvate tautomerase: 123771470.
- L-Phenylalanine => Phenethylamine. L-Phenylalanine <=> Phenethylamine + CO2 (R00699, EC 4.1.1.28). Catalysed by aromatic-L-amino-acid/L-tryptophan decarboxylase: Ddc (123758603).
- L-Phenylalanine => L-Tyrosine. Tetrahydrobiopterin + L-Phenylalanine + Oxygen <=> Dihydrobiopterin + L-Tyrosine + H2O (R01795, EC 1.14.16.1). Catalysed by phenylalanine-4-hydroxylase: Hn (123752024).
